Protein translocation > chloroplast > inner envelope TIC translocation system > redox regulon complex
Physcomitrium patens, MapMan bin assignment (MapMan store resource 542)

Identifier: 23.1.3.5
Parent bin: Protein translocation > chloroplast > inner envelope TIC translocation system
Child terms with annotated genes: Protein translocation > chloroplast > inner envelope TIC translocation system > redox regulon complex > component Tic55 (2); Protein translocation > chloroplast > inner envelope TIC translocation system > redox regulon complex > component Tic62 (1)

Protein translocation > chloroplast > inner envelope TIC translocation system > redox regulon complex > component Tic55 (2):
pp3c7_15550v3.1, pp3c11_12710v3.1

Protein translocation > chloroplast > inner envelope TIC translocation system > redox regulon complex > component Tic62 (1):
- pp3c10_3330v3.1
